D-ribose degradation in Schumannella soli

Class: Carbohydrate metabolism. Proteins placed by automatic annotation (unreviewed entries).

Sub-pathway: D-ribose 5-phosphate from beta-D-ribopyranose
Step 2 of 2: ribokinase (EC 2.7.1.15). Genes: rbsK (FJ657_00315, A0A506Y5B7), rbsK (FJ657_03115, A0A506Y733)
  D-ribose + ATP = D-ribose 5-phosphate + ADP + H(+) [RHEA:13697]
